Organism: Hymenobacter persicinus. Proteins placed by automatic annotation (unreviewed entries).

Member: glycine hydroxymethyltransferase (EC 2.1.2.1). Genes: glyA (EWM57_13400, A0A4Q5L9X5)
  (6R)-5,10-methylene-5,6,7,8-tetrahydrofolate + glycine + H2O = (6S)-5,6,7,8-tetrahydrofolate + L-serine [RHEA:15481]
Member: methylenetetrahydrofolate reductase (NADH) (EC 1.5.1.54); methylenetetrahydrofolate reductase [NAD(P)H] (EC 1.5.1.20). Genes: metF (EWM57_14655, A0A4Q5L972)
  (6S)-5-methyl-5,6,7,8-tetrahydrofolate + NAD(+) = (6R)-5,10-methylene-5,6,7,8-tetrahydrofolate + NADH + H(+) [RHEA:19821]
Member: methylenetetrahydrofolate dehydrogenase (NADP(+)) (EC 1.5.1.5); methenyltetrahydrofolate cyclohydrolase (EC 3.5.4.9). Genes: folD (EWM57_08175, A0A4Q5LCG0)
  (6R)-5,10-methylene-5,6,7,8-tetrahydrofolate + NADP(+) = (6R)-5,10-methenyltetrahydrofolate + NADPH [RHEA:22812]
  (6R)-5,10-methenyltetrahydrofolate + H2O = (6R)-10-formyltetrahydrofolate + H(+) [RHEA:23700]

Pathway: tetrahydrofolate interconversion (one-carbon metabolism) in Hymenobacter persicinus.
